5,6,7,8-tetrahydromethanopterin biosynthesis in Methanocella arvoryzae MRE50

Class: Cofactor biosynthesis. Proteins placed by automatic annotation (unreviewed entries).

Member: dihydroneopterin aldolase (EC 4.1.2.25). Genes: mptD (RCIX1526, Q0W4A8)
  7,8-dihydroneopterin = 6-hydroxymethyl-7,8-dihydropterin + glycolaldehyde [RHEA:10540]
Member: 2-amino-4-hydroxy-6-hydroxymethyldihydropteridine diphosphokinase (EC 2.7.6.3). Genes: mptE (RCIX381, Q0W719)
  6-hydroxymethyl-7,8-dihydropterin + ATP = (7,8-dihydropterin-6-yl)methyl diphosphate + AMP + H(+) [RHEA:11412]
Member: beta-ribofuranosylphenol 5'-phosphate synthase (EC 2.4.2.54). Genes: LRC387 (Q0W8E4), LRC185 (Q0W8V5)
  5-phospho-alpha-D-ribose 1-diphosphate + 4-hydroxybenzoate + H(+) = 4-(beta-D-ribofuranosyl)phenol 5'-phosphate + CO2 + diphosphate [RHEA:48556]
